Mismatch repair - Ruditapes philippinarum (Manila clam)
KEGG pathway rphi03430
Organism: Ruditapes philippinarum (Manila clam) (Eukaryotes > Animals > other Protostomes > Mollusks)
Projected from a reference pathway through KEGG orthologs, so not all of it need apply to this organism.
Class: Genetic Information Processing > Replication and repair

[Genes]
  132752202: uncharacterized protein LOC132752202 isoform X1 [K03111]
  132719774: mismatch repair endonuclease PMS2-like [K10858]
  132754773: DNA mismatch repair protein Mlh1-like [K08734]
  132750679: DNA mismatch repair protein Msh6-like [K08737]
  132715862: DNA mismatch repair protein Msh2-like [K08735]
  132736861: DNA mismatch repair protein Msh2-like [K08735]
  132729756: DNA mismatch repair protein Msh3-like [K08736]
  132724381: replication factor [K10754]
